LOC103869281 targets
Brassica rapa, PlantRegMap

Product: protein ETHYLENE INSENSITIVE 3
Method: promoter motif matches that lie in conserved elements or pass the FunTFBS conservation filter

Targets with a functional binding site (FunTFBS) (18):
LOC103854791, LOC103847481, LOC103842866, LOC103864124, LOC103861274, LOC103866801, LOC103871871, LOC103862851, LOC103858755, LOC103858323, LOC103864667, LOC103830063, LOC103869201, LOC103847039, LOC103862341, LOC103862905, LOC103863464, LOC103836193

Targets with a motif in a conserved element (96):
LOC103827535, LOC103827725, LOC103828815, LOC103829754, LOC103830291, LOC103830559, LOC103830722, LOC103831193, LOC103831475, LOC103831969, LOC103832327, LOC103834540, LOC103834755, LOC103834892, LOC103835154, LOC103835155, LOC103835723, LOC103835983, LOC103836085, LOC103836632, LOC103837115, LOC103837263, LOC103837276, LOC103838497, LOC103839685,
LOC103839826, LOC103840146, LOC103840634, LOC103841020, LOC103842205, LOC103842582, LOC103842602, LOC103842612, LOC103842633, LOC103842660, LOC103843297, LOC103844089, LOC103844590, LOC103844678, LOC103844711, LOC103844998, LOC103845211, LOC103845561, LOC103845768, LOC103846649, LOC103846899, LOC103848258, LOC103850986, LOC103851179, LOC103851464,
LOC103851697, LOC103851698, LOC103851855, LOC103852332, LOC103852517, LOC103852616, LOC103853210, LOC103855727, LOC103856056, LOC103856399, LOC103856583, LOC103857258, LOC103857428, LOC103857477, LOC103857678, LOC103857694, LOC103857727, LOC103859138, LOC103859540, LOC103859677, LOC103859706, LOC103859707, LOC103860344, LOC103862314, LOC103862867,
LOC103863625, LOC103864382, LOC103865353, LOC103865968, LOC103866104, LOC103869362, LOC103869541, LOC103869855, LOC103869984, LOC103870101, LOC103871128, LOC103871129, LOC103871424, LOC103872581, LOC103872713, LOC103873046, LOC103873047, LOC103873048, LOC103873739, LOC103874293, TRNAG-GCC
